Disease: intellectual disability-severe speech delay-mild dysmorphism syndrome
Species: Mus musculus
Database: Rat Genome Database disease ontology annotations
Description: A syndromic intellectual disability characterized by global developmental delay with moderate to severe speech delay, dysmorphic craniofacial features, and gross motor skill delays that particularly affects expressive speech that has material basis in heterozygous mutation in the FOXP1 gene on chromosome 3p13.
Identifier: DOID:0111331
Synonyms: FOXP1 haploinsufficiency; FOXP1-RELATED CONDITION; FOXP1-Related Neurodevelopmental Disorder; FOXP1 syndrome; IDDLA; intellectual developmental disorder with language impairment and with or without autistic features
Parent terms: is a autosomal dominant disease; is a syndromic intellectual disability; is a autistic disorder; is a Language Development Disorders
Evidence codes: ISO sequence orthology

Genes annotated directly (1):
- Foxp1 (forkhead box P1): ISO from OMIM; ISO from ClinVar PMID:16199547
